IMP biosynthesis via de novo pathway in Georgenia subflava

Class: Purine metabolism. Proteins placed by automatic annotation (unreviewed entries).

Sub-pathway: IMP from 5-formamido-1-(5-phospho-D-ribosyl)imidazole-4-carboxamide
Step 1 of 1: IMP cyclohydrolase (EC 3.5.4.10); phosphoribosylaminoimidazolecarboxamide formyltransferase (EC 2.1.2.3). Genes: purH (GB881_17530, A0A6N7ERR6)
  IMP + H2O = 5-formamido-1-(5-phospho-D-ribosyl)imidazole-4-carboxamide [RHEA:18445]
  (6R)-10-formyltetrahydrofolate + 5-amino-1-(5-phospho-beta-D-ribosyl)imidazole-4-carboxamide = 5-formamido-1-(5-phospho-D-ribosyl)imidazole-4-carboxamide + (6S)-5,6,7,8-tetrahydrofolate [RHEA:22192]

Sub-pathway: N(1)-(5-phospho-D-ribosyl)glycinamide from 5-phospho-alpha-D-ribose 1-diphosphate
Step 2 of 2: phosphoribosylamine--glycine ligase (EC 6.3.4.13). Genes: purD (GB881_06975, A0A6N7ENK2)
  5-phospho-beta-D-ribosylamine + glycine + ATP = N(1)-(5-phospho-beta-D-ribosyl)glycinamide + ADP + phosphate + H(+) [RHEA:17453]

Sub-pathway: N(2)-formyl-N(1)-(5-phospho-D-ribosyl)glycinamide from N(1)-(5-phospho-D-ribosyl)glycinamide (10-formyl THF route)
Step 1 of 1: phosphoribosylglycinamide formyltransferase 1 (EC 2.1.2.2). Genes: purN (GB881_17525, A0A6N7EQM2)
  N(1)-(5-phospho-beta-D-ribosyl)glycinamide + (6R)-10-formyltetrahydrofolate = N(2)-formyl-N(1)-(5-phospho-beta-D-ribosyl)glycinamide + (6S)-5,6,7,8-tetrahydrofolate + H(+) [RHEA:15053]

Sub-pathway: 5-amino-1-(5-phospho-D-ribosyl)imidazole from N(2)-formyl-N(1)-(5-phospho-D-ribosyl)glycinamide
Step 1 of 2: phosphoribosylformylglycinamidine synthase (EC 6.3.5.3). Genes: purL (GB881_07180, A0A6N7EHF0), purS (GB881_06945, A0A6N7EIH4)
  N(2)-formyl-N(1)-(5-phospho-beta-D-ribosyl)glycinamide + L-glutamine + ATP + H2O = 2-formamido-N(1)-(5-O-phospho-beta-D-ribosyl)acetamidine + L-glutamate + ADP + phosphate + H(+) [RHEA:17129]
Step 1 of 2: phosphoribosylformylglycinamidine synthase (EC 6.3.5.3); glutaminase (EC 3.5.1.2). Genes: purQ (GB881_06940, A0A6N7EJ82)
  N(2)-formyl-N(1)-(5-phospho-beta-D-ribosyl)glycinamide + L-glutamine + ATP + H2O = 2-formamido-N(1)-(5-O-phospho-beta-D-ribosyl)acetamidine + L-glutamate + ADP + phosphate + H(+) [RHEA:17129]
  L-glutamine + H2O = L-glutamate + NH4(+) [RHEA:15889]
Step 2 of 2: phosphoribosylformylglycinamidine cyclo-ligase (EC 6.3.3.1). Genes: purM (GB881_07240, A0A6N7EEK1)
  2-formamido-N(1)-(5-O-phospho-beta-D-ribosyl)acetamidine + ATP = 5-amino-1-(5-phospho-beta-D-ribosyl)imidazole + ADP + phosphate + H(+) [RHEA:23032]

Sub-pathway: 5-amino-1-(5-phospho-D-ribosyl)imidazole-4-carboxylate from 5-amino-1-(5-phospho-D-ribosyl)imidazole (N5-CAIR route)
Step 1 of 2: 5-(carboxyamino)imidazole ribonucleotide synthase (EC 6.3.4.18). Genes: purK (GB881_15360, A0A6N7ENF1)
  5-amino-1-(5-phospho-beta-D-ribosyl)imidazole + hydrogencarbonate + ATP = 5-carboxyamino-1-(5-phospho-D-ribosyl)imidazole + ADP + phosphate + 2 H(+) [RHEA:19317]
Step 2 of 2: 5-(carboxyamino)imidazole ribonucleotide mutase (EC 5.4.99.18). Genes: purE (GB881_15365, A0A6N7EMP2)
  5-carboxyamino-1-(5-phospho-D-ribosyl)imidazole + H(+) = 5-amino-1-(5-phospho-D-ribosyl)imidazole-4-carboxylate [RHEA:13193]

Sub-pathway: 5-amino-1-(5-phospho-D-ribosyl)imidazole-4-carboxamide from 5-amino-1-(5-phospho-D-ribosyl)imidazole-4-carboxylate
Step 1 of 2: phosphoribosylaminoimidazolesuccinocarboxamide synthase (EC 6.3.2.6). Genes: purC (GB881_06965, A0A6N7EEE7)
  5-amino-1-(5-phospho-D-ribosyl)imidazole-4-carboxylate + L-aspartate + ATP = (2S)-2-[5-amino-1-(5-phospho-beta-D-ribosyl)imidazole-4-carboxamido]succinate + ADP + phosphate + 2 H(+) [RHEA:22628]

Sub-pathway: formate from 10-formyl-5,6,7,8-tetrahydrofolate
Step 1 of 1: formyltetrahydrofolate deformylase (EC 3.5.1.10). Genes: purU (GB881_06230, A0A6N7EIV2)
  (6R)-10-formyltetrahydrofolate + H2O = (6S)-5,6,7,8-tetrahydrofolate + formate + H(+) [RHEA:19833]

Not placed at a step:
Other members. Genes: GB881_19110 (A0A6N7EQD9)
